Purine metabolism - Paraburkholderia xenovorans LB400
KEGG pathway bxe00230
Organism: Paraburkholderia xenovorans LB400 (Prokaryotes > Bacteria > Betaproteobacteria > Paraburkholderia)
Projected from a reference pathway through KEGG orthologs, so not all of it need apply to this organism.
Class: Metabolism > Nucleotide metabolism

De novo purine biosynthesis, PRPP + glutamine => IMP (module M00048, complete in this genome)
1) 5-Phospho-alpha-D-ribose 1-diphosphate + L-Glutamine => 5-Phosphoribosylamine. 5-Phosphoribosylamine + Diphosphate + L-Glutamate <=> L-Glutamine + 5-Phospho-alpha-D-ribose 1-diphosphate + H2O (R01072, EC 2.4.2.14). Catalysed by amidophosphoribosyltransferase: Bxe_B2874.
2) 5-Phosphoribosylamine => 5'-Phosphoribosylglycinamide. ATP + 5-Phosphoribosylamine + Glycine <=> ADP + Orthophosphate + 5'-Phosphoribosylglycinamide (R04144, EC 6.3.4.13). Catalysed by phosphoribosylamine---glycine ligase: Bxe_A3260.
3) 5'-Phosphoribosylglycinamide => 5'-Phosphoribosyl-N-formylglycinamide. 10-Formyltetrahydrofolate + 5'-Phosphoribosylglycinamide <=> Tetrahydrofolate + 5'-Phosphoribosyl-N-formylglycinamide (R04325, EC 2.1.2.2). Catalysed by phosphoribosylglycinamide formyltransferase 1: Bxe_A0809. Alternatively: Formate + ATP + 5'-Phosphoribosylglycinamide <=> ADP + Orthophosphate + 5'-Phosphoribosyl-N-formylglycinamide (R06974, EC 6.3.1.21). Catalysed by phosphoribosylglycinamide formyltransferase 2: Bxe_A3301.
4) 5'-Phosphoribosyl-N-formylglycinamide => 2-(Formamido)-N1-(5'-phosphoribosyl)acetamidine. ATP + 5'-Phosphoribosyl-N-formylglycinamide + L-Glutamine + H2O <=> ADP + Orthophosphate + 2-(Formamido)-N1-(5'-phosphoribosyl)acetamidine + L-Glutamate (R04463, EC 6.3.5.3). Catalysed by phosphoribosylformylglycinamidine synthase: Bxe_A2283.
5) 2-(Formamido)-N1-(5'-phosphoribosyl)acetamidine => Aminoimidazole ribotide. ATP + 2-(Formamido)-N1-(5'-phosphoribosyl)acetamidine <=> ADP + Orthophosphate + Aminoimidazole ribotide (R04208, EC 6.3.3.1). Catalysed by phosphoribosylformylglycinamidine cyclo-ligase: Bxe_A3936.
6) Aminoimidazole ribotide => 5-Carboxyamino-1-(5-phospho-D-ribosyl)imidazole. ATP + Aminoimidazole ribotide + HCO3- <=> ADP + Orthophosphate + 5-Carboxyamino-1-(5-phospho-D-ribosyl)imidazole (R07404, EC 6.3.4.18). Catalysed by 5-(carboxyamino)imidazole ribonucleotide synthase: Bxe_A0694.
7) 5-Carboxyamino-1-(5-phospho-D-ribosyl)imidazole <=> 1-(5-Phospho-D-ribosyl)-5-amino-4-imidazolecarboxylate (R07405, EC 5.4.99.18). Catalysed by 5-(carboxyamino)imidazole ribonucleotide mutase: Bxe_A0693.
8) 1-(5-Phospho-D-ribosyl)-5-amino-4-imidazolecarboxylate <=> 1-(5'-Phosphoribosyl)-5-amino-4-(N-succinocarboxamide)-imidazole. ATP + 1-(5-Phospho-D-ribosyl)-5-amino-4-imidazolecarboxylate + L-Aspartate <=> ADP + Orthophosphate + 1-(5'-Phosphoribosyl)-5-amino-4-(N-succinocarboxamide)-imidazole (R04591, EC 6.3.2.6). Catalysed by phosphoribosylaminoimidazole-succinocarboxamide synthase: Bxe_A0692.
9) 1-(5'-Phosphoribosyl)-5-amino-4-(N-succinocarboxamide)-imidazole <=> 1-(5'-Phosphoribosyl)-5-amino-4-imidazolecarboxamide. 1-(5'-Phosphoribosyl)-5-amino-4-(N-succinocarboxamide)-imidazole <=> Fumarate + 1-(5'-Phosphoribosyl)-5-amino-4-imidazolecarboxamide (R04559, EC 4.3.2.2). Catalysed by adenylosuccinate lyase: Bxe_A0593.
10) 1-(5'-Phosphoribosyl)-5-amino-4-imidazolecarboxamide => 1-(5'-Phosphoribosyl)-5-formamido-4-imidazolecarboxamide. 10-Formyltetrahydrofolate + 1-(5'-Phosphoribosyl)-5-amino-4-imidazolecarboxamide <=> Tetrahydrofolate + 1-(5'-Phosphoribosyl)-5-formamido-4-imidazolecarboxamide (R04560, EC 2.1.2.3). Catalysed by phosphoribosylaminoimidazolecarboxamide formyltransferase / IMP cyclohydrolase: Bxe_A0619.
11) 1-(5'-Phosphoribosyl)-5-formamido-4-imidazolecarboxamide <=> IMP. IMP + H2O <=> 1-(5'-Phosphoribosyl)-5-formamido-4-imidazolecarboxamide (R01127, EC 3.5.4.10). Catalysed by phosphoribosylaminoimidazolecarboxamide formyltransferase / IMP cyclohydrolase: Bxe_A0619.

Purine degradation, xanthine => urea (module M00546, complete in this genome)
1) Xanthine => Urate. Xanthine + NAD+ + H2O <=> Urate + NADH + H+ (R02103, EC 1.17.1.4). Catalysed by xanthine dehydrogenase YagR molybdenum-binding subunit: Bxe_B1320, Bxe_B2226, Bxe_C1225; xanthine dehydrogenase YagS FAD-binding subunit: Bxe_B1319, Bxe_B1943, Bxe_B2225, Bxe_C1224; xanthine dehydrogenase small subunit: Bxe_A0950, Bxe_A3886; xanthine dehydrogenase large subunit: Bxe_A0949, Bxe_A3885; xanthine dehydrogenase YagT iron-sulfur-binding subunit: Bxe_B1318, Bxe_B2224, Bxe_C1223.
2) Urate => 5-Hydroxyisourate. Urate + NADH + H+ + Oxygen <=> 5-Hydroxyisourate + NAD+ + H2O (R09514, EC 1.14.13.113). Catalysed by FAD-dependent urate hydroxylase: Bxe_A2162, Bxe_C0093, Bxe_C0114.
3) 5-Hydroxyisourate => 5-Hydroxy-2-oxo-4-ureido-2,5-dihydro-1H-imidazole-5-carboxylate. 5-Hydroxyisourate + H2O <=> 5-Hydroxy-2-oxo-4-ureido-2,5-dihydro-1H-imidazole-5-carboxylate (R06601, EC 3.5.2.17). Catalysed by 5-hydroxyisourate hydrolase: Bxe_A1934.
4) 5-Hydroxy-2-oxo-4-ureido-2,5-dihydro-1H-imidazole-5-carboxylate => (S)-Allantoin. 5-Hydroxy-2-oxo-4-ureido-2,5-dihydro-1H-imidazole-5-carboxylate <=> (S)-Allantoin + CO2 (R06604, EC 4.1.1.97). Catalysed by 2-oxo-4-hydroxy-4-carboxy-5-ureidoimidazoline decarboxylase: Bxe_A1927.
5) (S)-Allantoin <=> Allantoate. (S)-Allantoin + H2O <=> Allantoate (R02425, EC 3.5.2.5). Catalysed by allantoinase: Bxe_A1926.
6) Allantoate <=> Urea. Allantoate + H2O <=> (S)-Ureidoglycolate + Urea (R02422, EC 3.5.3.4). Catalysed by allantoicase: Bxe_A0569, Bxe_A1928, Bxe_B2651, Bxe_C1323.

Adenine ribonucleotide degradation, AMP => Urate (module M00958, complete in this genome)
1) AMP => IMP. Reaction R00181. No gene is listed for this step.
2) IMP => Inosine. IMP + H2O <=> Inosine + Orthophosphate (R01126, EC 3.1.3.5). Catalysed by 5'-nucleotidase: Bxe_A4055; 5'/3'-nucleotidase: Bxe_A2353.
3) From the substrate of step 1: AMP => Adenosine. AMP + H2O <=> Adenosine + Orthophosphate (R00183, EC 3.1.3.5). Catalysed by 5'-nucleotidase: Bxe_A4055; 5'/3'-nucleotidase: Bxe_A2353.
4) Adenosine => Inosine. Adenosine + H2O <=> Inosine + Ammonia (R01560, EC 3.5.4.4). Catalysed by purine-nucleoside/S-methyl-5'-thioadenosine phosphorylase / adenosine deaminase: Bxe_A2345.
5) Inosine <=> Hypoxanthine. Inosine + Orthophosphate <=> Hypoxanthine + alpha-D-Ribose 1-phosphate (R01863, EC 2.4.2.1). Catalysed by purine-nucleoside/S-methyl-5'-thioadenosine phosphorylase / adenosine deaminase: Bxe_A2345; purine/pyrimidine-nucleoside phosphorylase: Bxe_C1372.
6) Hypoxanthine => Xanthine. Hypoxanthine + NAD+ + H2O <=> Xanthine + NADH + H+ (R01768, EC 1.17.1.4). Catalysed by xanthine dehydrogenase YagR molybdenum-binding subunit: Bxe_B1320, Bxe_B2226, Bxe_C1225; xanthine dehydrogenase YagS FAD-binding subunit: Bxe_B1319, Bxe_B1943, Bxe_B2225, Bxe_C1224; xanthine dehydrogenase small subunit: Bxe_A0950, Bxe_A3886; xanthine dehydrogenase large subunit: Bxe_A0949, Bxe_A3885; xanthine dehydrogenase YagT iron-sulfur-binding subunit: Bxe_B1318, Bxe_B2224, Bxe_C1223.
7) Xanthine => Urate. Reaction R02103 (Bxe_B1320, Bxe_B2226, Bxe_C1225, Bxe_B1319, Bxe_B1943, Bxe_B2225, Bxe_C1224, Bxe_A0950, Bxe_A3886, Bxe_A0949, Bxe_A3885, Bxe_B1318, Bxe_B2224, Bxe_C1223), as in step 1 of module M00546.

Guanine ribonucleotide biosynthesis, IMP => GDP,GTP (module M00050, complete in this genome)
1) IMP => Xanthosine 5'-phosphate. IMP + NAD+ + H2O <=> Xanthosine 5'-phosphate + NADH + H+ (R01130, EC 1.1.1.205). Catalysed by IMP dehydrogenase: Bxe_A1706.
2) Xanthosine 5'-phosphate => GMP. ATP + Xanthosine 5'-phosphate + Ammonia <=> AMP + Diphosphate + GMP (R01230, EC 6.3.5.2). Catalysed by GMP synthase (glutamine-hydrolysing): Bxe_A0004, Bxe_A1708. Alternatively: ATP + Xanthosine 5'-phosphate + L-Glutamine + H2O <=> AMP + Diphosphate + GMP + L-Glutamate (R01231, EC 6.3.5.2). Catalysed by GMP synthase (glutamine-hydrolysing): Bxe_A0004, Bxe_A1708.
3) GMP <=> GDP. ATP + GMP <=> ADP + GDP (R00332, EC 2.7.4.8). Catalysed by guanylate kinase: Bxe_A0905.
4) GDP <=> GTP. ATP + GDP <=> ADP + GTP (R00330, EC 2.7.4.6). Catalysed by nucleoside-diphosphate kinase: Bxe_A1591.

Adenine ribonucleotide biosynthesis, IMP => ADP,ATP (module M00049, complete in this genome)
1) IMP => N6-(1,2-Dicarboxyethyl)-AMP. GTP + IMP + L-Aspartate <=> GDP + Orthophosphate + N6-(1,2-Dicarboxyethyl)-AMP (R01135, EC 6.3.4.4). Catalysed by adenylosuccinate synthase: Bxe_A1606.
2) N6-(1,2-Dicarboxyethyl)-AMP => AMP. N6-(1,2-Dicarboxyethyl)-AMP <=> Fumarate + AMP (R01083, EC 4.3.2.2). Catalysed by adenylosuccinate lyase: Bxe_A0593.
3) AMP <=> ADP. ATP + AMP <=> 2 ADP (R00127, EC 2.7.4.3). Catalysed by adenylate kinase: Bxe_A0763.
4) ADP <=> ATP. ATP + NDP <=> ADP + Nucleoside triphosphate (R00331, EC 2.7.4.6). Catalysed by nucleoside-diphosphate kinase: Bxe_A1591.

Deoxyribonucleotide biosynthesis, ADP/GDP/CDP/UDP => dATP/dGTP/dCTP/dUTP (module M00053, complete in this genome)
1) ADP => dADP. dADP + Thioredoxin disulfide + H2O <=> Thioredoxin + ADP (R02017, EC 1.17.4.1). Catalysed by ribonucleoside-diphosphate reductase alpha chain: Bxe_A0521, Bxe_B1704; ribonucleoside-diphosphate reductase beta chain: Bxe_A0523.
2) dADP <=> dATP. ATP + dADP <=> ADP + dATP (R01137, EC 2.7.4.6). Catalysed by nucleoside-diphosphate kinase: Bxe_A1591.
3) New starting compound: GDP => dGDP. dGDP + Thioredoxin disulfide + H2O <=> GDP + Thioredoxin (R02019, EC 1.17.4.1). Catalysed by ribonucleoside-diphosphate reductase alpha chain: Bxe_A0521, Bxe_B1704; ribonucleoside-diphosphate reductase beta chain: Bxe_A0523.
4) dGDP <=> dGTP. ATP + dGDP <=> ADP + dGTP (R01857, EC 2.7.4.6). Catalysed by nucleoside-diphosphate kinase: Bxe_A1591.
5) New starting compound: CDP => dCDP. dCDP + Thioredoxin disulfide + H2O <=> Thioredoxin + CDP (R02024, EC 1.17.4.1). Catalysed by ribonucleoside-diphosphate reductase alpha chain: Bxe_A0521, Bxe_B1704; ribonucleoside-diphosphate reductase beta chain: Bxe_A0523.
6) dCDP => dCTP. ATP + dCDP <=> ADP + dCTP (R02326, EC 2.7.4.6). Catalysed by nucleoside-diphosphate kinase: Bxe_A1591.
7) New starting compound: UDP => dUDP. dUDP + Thioredoxin disulfide + H2O <=> Thioredoxin + UDP (R02018, EC 1.17.4.1). Catalysed by ribonucleoside-diphosphate reductase alpha chain: Bxe_A0521, Bxe_B1704; ribonucleoside-diphosphate reductase beta chain: Bxe_A0523.
8) dUDP => dUTP. ATP + dUDP <=> ADP + dUTP (R02331, EC 2.7.4.6). Catalysed by nucleoside-diphosphate kinase: Bxe_A1591.

Guanine ribonucleotide degradation, GMP => Urate (module M00959, complete in this genome)
1) GMP => Guanosine. GMP + H2O <=> Guanosine + Orthophosphate (R01227, EC 3.1.3.5). Catalysed by 5'-nucleotidase: Bxe_A4055; 5'/3'-nucleotidase: Bxe_A2353.
2) Guanosine <=> Guanine. Guanosine + Orthophosphate <=> Guanine + alpha-D-Ribose 1-phosphate (R02147, EC 2.4.2.1). Catalysed by purine-nucleoside/S-methyl-5'-thioadenosine phosphorylase / adenosine deaminase: Bxe_A2345; purine/pyrimidine-nucleoside phosphorylase: Bxe_C1372.
3) Guanine => Xanthine. Guanine + H2O <=> Xanthine + Ammonia (R01676, EC 3.5.4.3). Catalysed by guanine deaminase: Bxe_A0946.
4) Xanthine => Urate. Reaction R02103 (Bxe_B1320, Bxe_B2226, Bxe_C1225, Bxe_B1319, Bxe_B1943, Bxe_B2225, Bxe_C1224, Bxe_A0950, Bxe_A3886, Bxe_A0949, Bxe_A3885, Bxe_B1318, Bxe_B2224, Bxe_C1223), as in step 1 of module M00546.

Further reactions
  D-Ribose 5-phosphate => 5-Phospho-alpha-D-ribose 1-diphosphate. ATP + D-Ribose 5-phosphate <=> AMP + 5-Phospho-alpha-D-ribose 1-diphosphate (R01049, EC 2.7.6.1). Catalysed by ribose-phosphate pyrophosphokinase: Bxe_A4133.
  1-(5'-Phosphoribosyl)-5-amino-4-imidazolecarboxamide <=> 5-Amino-4-imidazolecarboxyamide. 1-(5'-Phosphoribosyl)-5-amino-4-imidazolecarboxamide + Diphosphate <=> 5-Amino-4-imidazolecarboxyamide + 5-Phospho-alpha-D-ribose 1-diphosphate (R04378, EC 2.4.2.7). Catalysed by adenine phosphoribosyltransferase: Bxe_A4115.
  AMP => Adenine. AMP + H2O <=> Adenine + D-Ribose 5-phosphate (R00182, EC 3.2.2.4). Catalysed by AMP nucleosidase: Bxe_B2838.
  Adenine => Hypoxanthine. Adenine + H2O <=> Hypoxanthine + Ammonia (R01244, EC 3.5.4.2). Catalysed by adenine deaminase: Bxe_A0947.
  Hypoxanthine => IMP. IMP + Diphosphate <=> Hypoxanthine + 5-Phospho-alpha-D-ribose 1-diphosphate (R01132, EC 2.4.2.8). Catalysed by hypoxanthine phosphoribosyltransferase: Bxe_A0515.
  dAMP <=> dADP. ATP + dAMP <=> ADP + dADP (R01547, EC 2.7.4.3). Catalysed by adenylate kinase: Bxe_A0763.
  dAMP <=> Deoxyadenosine. dAMP + H2O <=> Deoxyadenosine + Orthophosphate (R02088, EC 3.1.3.5). Catalysed by 5'-nucleotidase: Bxe_A4055; 5'/3'-nucleotidase: Bxe_A2353.
  AMP <=> Adenine. AMP + Diphosphate <=> Adenine + 5-Phospho-alpha-D-ribose 1-diphosphate (R00190, EC 2.4.2.7). Catalysed by adenine phosphoribosyltransferase: Bxe_A4115.
  Adenosine <=> AMP. ATP + Adenosine <=> ADP + AMP (R00185, EC 2.7.1.20). Catalysed by adenosine kinase: Bxe_A0527.
  Adenosine <=> Adenine. Adenosine + Orthophosphate <=> Adenine + alpha-D-Ribose 1-phosphate (R01561, EC 2.4.2.1). Catalysed by purine-nucleoside/S-methyl-5'-thioadenosine phosphorylase / adenosine deaminase: Bxe_A2345; purine/pyrimidine-nucleoside phosphorylase: Bxe_C1372.
  Xanthine => Xanthosine 5'-phosphate. Xanthosine 5'-phosphate + Diphosphate <=> Xanthine + 5-Phospho-alpha-D-ribose 1-diphosphate (R02142, EC 2.4.2.8). Catalysed by hypoxanthine phosphoribosyltransferase: Bxe_A0515.
  Xanthosine 5'-phosphate => Xanthosine. Xanthosine 5'-phosphate + H2O <=> Xanthosine + Orthophosphate (R02719, EC 3.1.3.5). Catalysed by 5'-nucleotidase: Bxe_A4055; 5'/3'-nucleotidase: Bxe_A2353.
  Xanthosine <=> Xanthine. Xanthosine + Orthophosphate <=> Xanthine + alpha-D-Ribose 1-phosphate (R02297, EC 2.4.2.1). Catalysed by purine/pyrimidine-nucleoside phosphorylase: Bxe_C1372.
  (S)-Allantoin <=> (R)(-)-Allantoin (R03925, EC 5.1.99.3). Catalysed by allantoin racemase: Bxe_A1925, Bxe_C0738.
  (S)-Ureidoglycolate <=> Urea + Glyoxylate. (S)-Ureidoglycolate <=> Glyoxylate + Urea (R00776, EC 4.3.2.3). Catalysed by ureidoglycolate lyase: Bxe_A0570, Bxe_A1929.
  Urea => HCO3- + Ammonia. Urea + 2 H2O <=> HCO3- + 2 Ammonia (R13420, EC 3.5.1.5). Catalysed by urease subunit alpha: Bxe_A3694; urease subunit beta: Bxe_A3693; urease subunit gamma: Bxe_A3692.
  Carbamoyl phosphate => HCO3- + Ammonia. ATP + Ammonia + HCO3- <=> ADP + Carbamoyl phosphate + H2O (R00150, EC 2.7.2.2). Catalysed by carbamate kinase: Bxe_A1875, Bxe_C0748.
  Oxamate => Oxalate + Ammonia. Oxamate + H2O <=> Oxalate + Ammonia (R11617, EC 3.5.1.126). Catalysed by oxamate amidohydrolase: Bxe_B1050.
  P1,P4-Bis(5'-adenosyl)tetraphosphate => ADP. P1,P4-Bis(5'-adenosyl)tetraphosphate + H2O <=> 2 ADP (R00125, EC 3.6.1.41). Catalysed by bis(5'-nucleosyl)-tetraphosphatase (symmetrical): Bxe_A3805.
  ATP => 3',5'-Cyclic AMP. ATP <=> 3',5'-Cyclic AMP + Diphosphate (R00089, EC 4.6.1.1). Catalysed by adenylate cyclase: Bxe_B0811.
  3',5'-Cyclic AMP => AMP. 3',5'-Cyclic AMP + H2O <=> AMP (R00191, EC 3.1.4.53). Catalysed by 3',5'-cyclic-AMP phosphodiesterase: Bxe_A1464.
  Guanine => GMP. GMP + Diphosphate <=> Guanine + 5-Phospho-alpha-D-ribose 1-diphosphate (R01229, EC 2.4.2.8). Catalysed by hypoxanthine phosphoribosyltransferase: Bxe_A0515.
  dGTP => dGMP. dGTP + H2O <=> dGMP + Diphosphate (R01855, EC 3.6.1.-). Catalysed by XTP/dITP diphosphohydrolase: Bxe_A0902.
  dGMP <=> Deoxyguanosine. dGMP + H2O <=> Deoxyguanosine + Orthophosphate (R01968, EC 3.1.3.5). Catalysed by 5'-nucleotidase: Bxe_A4055; 5'/3'-nucleotidase: Bxe_A2353.
  dGMP <=> dGDP. ATP + dGMP <=> ADP + dGDP (R02090, EC 2.7.4.8). Catalysed by guanylate kinase: Bxe_A0905.
  N6-Succino-2-amino-2'-deoxyadenylate => dZMP. N6-Succino-2-amino-2'-deoxyadenylate <=> dZMP + Fumarate (R12851, EC 4.3.2.2). Catalysed by adenylosuccinate lyase: Bxe_A0593.
  dZMP => dZDP. dZMP + ATP <=> dZDP + ADP (R12852, EC 2.7.4.8). Catalysed by guanylate kinase: Bxe_A0905.
  dZDP => dZTP. dZDP + ATP <=> dZTP + ADP (R12853, EC 2.7.4.6). Catalysed by nucleoside-diphosphate kinase: Bxe_A1591.
  dGTP => Deoxyguanosine. dGTP + H2O <=> Deoxyguanosine + Triphosphate (R01856, EC 3.1.5.1). Catalysed by dGTPase: Bxe_A0361.
  GTP => Guanosine 3'-diphosphate 5'-triphosphate. ATP + GTP <=> AMP + Guanosine 3'-diphosphate 5'-triphosphate (R00429, EC 2.7.6.5). Catalysed by GTP pyrophosphokinase: Bxe_A1370; GTP diphosphokinase / guanosine-3',5'-bis(diphosphate) 3'-diphosphatase: Bxe_A0907.
  Guanosine 3'-diphosphate 5'-triphosphate <=> Guanosine 3',5'-bis(diphosphate). Guanosine 3'-diphosphate 5'-triphosphate + H2O <=> Guanosine 3',5'-bis(diphosphate) + Orthophosphate (R03409, EC 3.6.1.11, 3.6.1.40). Catalysed by exopolyphosphatase / guanosine-5'-triphosphate,3'-diphosphate pyrophosphatase: Bxe_A1274.
  Guanosine 3',5'-bis(diphosphate) <=> GDP. Guanosine 3',5'-bis(diphosphate) + H2O <=> GDP + Diphosphate (R00336, EC 3.1.7.2). Catalysed by GTP diphosphokinase / guanosine-3',5'-bis(diphosphate) 3'-diphosphatase: Bxe_A0907.
  GTP => 3',5'-Cyclic GMP. GTP <=> 3',5'-Cyclic GMP + Diphosphate (R00434, EC 4.6.1.1). Catalysed by adenylate cyclase: Bxe_B0811.
  IDP <=> ITP. ATP + IDP <=> ADP + ITP (R00722, EC 2.7.4.6). Catalysed by nucleoside-diphosphate kinase: Bxe_A1591.
  ITP => IMP. ITP + H2O <=> IMP + Diphosphate (R00720, EC 3.6.1.66). Catalysed by XTP/dITP diphosphohydrolase: Bxe_A0902.
  ADP-ribose => D-Ribose 5-phosphate. ADP-ribose + H2O <=> AMP + D-Ribose 5-phosphate (R01054, EC 3.6.1.13, 3.6.1.-). Catalysed by ADP-ribose diphosphatase: Bxe_A3199.
  alpha-D-Ribose 1-phosphate <=> D-Ribose 5-phosphate (R01057, EC 5.4.2.2). Catalysed by phosphoglucomutase: Bxe_B1518, Bxe_C0545; phosphomannomutase / phosphoglucomutase: Bxe_A3701.
  XTP => Xanthosine 5'-phosphate. XTP + H2O <=> Xanthosine 5'-phosphate + Diphosphate (R02720, EC 3.6.1.66). Catalysed by XTP/dITP diphosphohydrolase: Bxe_A0902.
  dIDP <=> dITP. ATP + dIDP <=> ADP + dITP (R03530, EC 2.7.4.6). Catalysed by nucleoside-diphosphate kinase: Bxe_A1591.
  dITP => 2'-Deoxyinosine 5'-phosphate. dITP + H2O <=> 2'-Deoxyinosine 5'-phosphate + Diphosphate (R03531, EC 3.6.1.66). Catalysed by XTP/dITP diphosphohydrolase: Bxe_A0902.
  3'-AMP => Adenosine. 3'-AMP + H2O <=> Adenosine + Orthophosphate (R01562, EC 3.1.3.6). Catalysed by 5'/3'-nucleotidase: Bxe_A2353.
  Guanosine 3'-phosphate => Guanosine. Guanosine 3'-phosphate + H2O <=> Guanosine + Orthophosphate (R02148, EC 3.1.3.6). Catalysed by 5'/3'-nucleotidase: Bxe_A2353.
  Sulfate => Adenylyl sulfate. ATP + Sulfate <=> Diphosphate + Adenylyl sulfate (R00529, EC 2.7.7.4). Catalysed by sulfate adenylyltransferase subunit 1: Bxe_A3660; sulfate adenylyltransferase subunit 2: Bxe_A3661.
  Adenylyl sulfate => 3'-Phosphoadenylyl sulfate. ATP + Adenylyl sulfate <=> ADP + 3'-Phosphoadenylyl sulfate (R00509, EC 2.7.1.25). Catalysed by adenylylsulfate kinase: Bxe_A2481.

Compounds on the reference map, across all species
ATP; ADP; CO2; Ammonia; AMP; GDP; Glycine; DNA; GTP; RNA; Glyoxylate; 3'-Phosphoadenylyl sulfate; Adenosine 3',5'-bisphosphate; Sulfate; L-Glutamine; ITP; Urea; IDP; D-Ribose 5-phosphate; 5-Phospho-alpha-D-ribose 1-diphosphate; IMP; dATP; GMP; Adenine; Carbamoyl phosphate; dADP; Oxalate; Adenosine; Adenylyl sulfate; Guanine; Hypoxanthine; dGTP; HCO3-; Inosine; ADP-ribose; Deoxyguanosine; dAMP; dGDP; dGMP; Urate; Xanthine; Guanosine; Allantoate; Deoxyadenosine; 3',5'-Cyclic AMP; (S)-Ureidoglycolate; alpha-D-Ribose 1-phosphate; Xanthosine 5'-phosphate; XTP; Oxalureate; 3',5'-Cyclic GMP; Guanosine 3',5'-bis(diphosphate); P1,P4-Bis(5'-adenosyl)tetraphosphate; P1,P4-Bis(5'-guanosyl) tetraphosphate; dIDP; dITP; 3'-AMP; Oxamate; Xanthosine; (S)-Ureidoglycine; (R)(-)-Allantoin; (S)-Allantoin; 2',3'-Cyclic AMP; N-Formiminoglycine; 5-Phosphoribosylamine; Aminoimidazole ribotide; Adenosine tetraphosphate; Inosine 5'-tetraphosphate; N6-(1,2-Dicarboxyethyl)-AMP; 5'-Phosphoribosylglycinamide; 5-Amino-4-imidazolecarboxyamide; 5'-Phosphoribosyl-N-formylglycinamide; P1,P4-Bis(5'-xanthosyl) tetraphosphate; Guanosine 3'-diphosphate 5'-triphosphate; 2-(Formamido)-N1-(5'-phosphoribosyl)acetamidine; 1-(5'-Phosphoribosyl)-5-amino-4-imidazolecarboxamide; 1-(5'-Phosphoribosyl)-5-formamido-4-imidazolecarboxamide; 1-(5-Phospho-D-ribosyl)-5-amino-4-imidazolecarboxylate; 1-(5'-Phosphoribosyl)-5-amino-4-(N-succinocarboxamide)-imidazole; 5-Aminoimidazole; Deoxyinosine; Urate-3-ribonucleoside; 5-Ureido-4-imidazole carboxylate; 5-Amino-4-imidazole carboxylate; Acetyl adenylate; Guanosine 3'-phosphate; 2',3'-Cyclic GMP; Imidazolone; 2'-Deoxyinosine 5'-phosphate; P1,P3-Bis(5'-adenosyl) triphosphate; 5'-Benzoylphosphoadenosine; 5'-Butyrylphosphoinosine; 5-Hydroxyisourate; 5-Hydroxy-2-oxo-4-ureido-2,5-dihydro-1H-imidazole-5-carboxylate; 5-Carboxyamino-1-(5-phospho-D-ribosyl)imidazole; N6-Succino-2-amino-2'-deoxyadenylate; dZMP; dZDP; dZTP; 8-Hydroxyadenine; 2,8-Dihydroxyadenine

Modules complete in this genome
  De novo purine biosynthesis, PRPP + glutamine => IMP (M00048)
  Adenine ribonucleotide biosynthesis, IMP => ADP,ATP (M00049)
  Guanine ribonucleotide biosynthesis, IMP => GDP,GTP (M00050)
  Deoxyribonucleotide biosynthesis, ADP/GDP/CDP/UDP => dATP/dGTP/dCTP/dUTP (M00053)
  PRPP biosynthesis, ribose-5P => PRPP (M00005)
  Purine degradation, xanthine => urea (M00546)
  Guanine ribonucleotide degradation, GMP => Urate (M00959)
  Adenine ribonucleotide degradation, AMP => Urate (M00958)

Related pathways
  Pentose phosphate pathway; Arginine biosynthesis; Alanine, aspartate and glutamate metabolism; Glycine, serine and threonine metabolism; Histidine metabolism; Glyoxylate and dicarboxylate metabolism; Thiamine metabolism; Riboflavin metabolism; Folate biosynthesis
